MapMan bin: Cell cycle organisation > mitosis and meiosis > metaphase to anaphase transition > Anaphase-Promoting Complex/Cyclosome (APC/C)-dependent ubiquitination > APC/C E3 ubiquitin protein ligase complex
Species: Phyllostachys edulis
Database: MapMan bin assignment (PLAZA 5.0)
Identifier: 13.3.3.1.1
Parent bin: Cell cycle organisation > mitosis and meiosis > metaphase to anaphase transition > Anaphase-Promoting Complex/Cyclosome (APC/C)-dependent ubiquitination
Child terms with annotated genes: Cell cycle organisation > mitosis and meiosis > metaphase to anaphase transition > Anaphase-Promoting Complex/Cyclosome (APC/C)-dependent ubiquitination > APC/C E3 ubiquitin protein ligase complex > platform subcomplex (7); Cell cycle organisation > mitosis and meiosis > metaphase to anaphase transition > Anaphase-Promoting Complex/Cyclosome (APC/C)-dependent ubiquitination > APC/C E3 ubiquitin protein ligase complex > arc lamp subcomplex (7); Cell cycle organisation > mitosis and meiosis > metaphase to anaphase transition > Anaphase-Promoting Complex/Cyclosome (APC/C)-dependent ubiquitination > APC/C E3 ubiquitin protein ligase complex > catalytic core subcomplex (3)

Cell cycle organisation > mitosis and meiosis > metaphase to anaphase transition > Anaphase-Promoting Complex/Cyclosome (APC/C)-dependent ubiquitination > APC/C E3 ubiquitin protein ligase complex > platform subcomplex (7):
- PH02Gene42076
- PH02Gene29196
- PH02Gene18043
- PH02Gene20623
- PH02Gene14158
- PH02Gene42075
- PH02Gene42072

Cell cycle organisation > mitosis and meiosis > metaphase to anaphase transition > Anaphase-Promoting Complex/Cyclosome (APC/C)-dependent ubiquitination > APC/C E3 ubiquitin protein ligase complex > arc lamp subcomplex (7):
PH02Gene19115 PH02Gene26689 PH02Gene28136 PH02Gene30108 PH02Gene38791 PH02Gene40385 PH02Gene46543

Cell cycle organisation > mitosis and meiosis > metaphase to anaphase transition > Anaphase-Promoting Complex/Cyclosome (APC/C)-dependent ubiquitination > APC/C E3 ubiquitin protein ligase complex > catalytic core subcomplex (3):
PH02Gene27045, PH02Gene11321, PH02Gene26895
